MapMan bin: Photosynthesis > photophosphorylation > linear electron flow > ferredoxin-NADP reductase (FNR) activity > FNR-regulatory protein (LIR1)
Species: Spirodela polyrhiza
Database: MapMan bin assignment (PLAZA 5.0)
Identifier: 1.1.5.2.3
Parent bin: Photosynthesis > photophosphorylation > linear electron flow > ferredoxin-NADP reductase (FNR) activity

Genes assigned to this bin (1):
- Spipo9G0056600
